Oleoresin monoterpene volatiles biosynthesis

Organism: Cannabis sativa subsp. indica
Source: Plant Reactome R-CSK-1119593; GO: monoterpene biosynthetic process (GO:0043693)

Inferred computationally, by protein orthology, from the curated rice pathway; names of forms and residue numbers follow that pathway's proteins.

Part of: Secondary metabolism

Steps:

(1) (-)-(4S)-limonene synthase
Equation: GPP => (-)-limonene + PPi
Location: plastid stroma
Catalysed by: Homologues of exostosin family protein (LOC_OS01G01780.1), (4S)-limonene synthase activity (EC 4.2.3.16)
Where:
  GPP = geranyl diphosphate
  (-)-limonene = (4S)-limonene
  Homologues of exostosin family protein (LOC_OS01G01780.1) = any of PK20267.1, PK14583.1, PK23657.1, PK07761.1, PK04977.1, PK00121.1, PK26475.1

Genes (7): PK00121.1, PK04977.1, PK07761.1, PK14583.1, PK20267.1, PK23657.1, PK26475.1